Adenosylcobalamin biosynthesis in Bacillus manliponensis

Class: Cofactor biosynthesis. Proteins placed by automatic annotation (unreviewed entries).

Sub-pathway: adenosylcobalamin from cob(II)yrinate a,c-diamide
Step 2 of 7: corrinoid adenosyltransferase (EC 2.5.1.17). Genes: BAMA_13870 (A0A073KDY6)
  2 cob(II)yrinate a,c diamide + reduced [electron-transfer flavoprotein] + 2 ATP = 2 adenosylcob(III)yrinate a,c-diamide + 2 triphosphate + oxidized [electron-transfer flavoprotein] + 3 H(+) [RHEA:11528]
  2 cob(II)alamin + reduced [electron-transfer flavoprotein] + 2 ATP = 2 adenosylcob(III)alamin + 2 triphosphate + oxidized [electron-transfer flavoprotein] + 3 H(+) [RHEA:28671]
